2650157.13 (emmamglass/ProbioticsAndWomensHealth): Fatty Acid Degradation
Organism: Bacteroides zhangwenhongii
5 reactions and 4 genes.
The model file names no subsystems; reactions are grouped by the subsystem or pathway that their identifiers have in BiGG, VMH, KEGG or MetaCyc, so a group may be only a fragment of its pathway.
The model names genes by KEGG entries, such as dml:Dmul_11600. These are probably homologs, not this organism's own genes.

1. Butanoyl-CoA:oxygen 2-oxidoreductase (rxn31412_c), EC 1.3.3.6, 1.3.8.1, 1.3.99.-
   Butyryl-CoA + FAD <=> Crotonyl-CoA + FADH2  (cytosol)
   Genes: dml:Dmul_11600 or ctc:CTC_01387 or laj:A0128_11770

2. Lauroyl-CoA:(acceptor) 2,3-oxidoreductase (rxn31441_c), EC 1.3.3.6, 1.3.99.-, 1.3.99.13
   (2E)-Dodecenoyl-CoA + FADH2 => Lauroyl-CoA + FAD  (cytosol)
   Genes: dml:Dmul_11600 or laj:A0128_11770

3. Octanoyl-CoA:oxygen 2-oxidoreductase (rxn31439_c), EC 1.3.3.6, 1.3.99.-, 1.3.99.13
   (2E)-Octenoyl-CoA + FADH2 => Octanoyl-CoA + FAD  (cytosol)
   Genes: dml:Dmul_11600 or laj:A0128_11770

4. Decanoyl-CoA:(acceptor) 2,3-oxidoreductase (rxn31451_c), EC 1.3.3.6, 1.3.99.-, 1.3.99.13
   (2E)-Decenoyl-CoA + FADH2 => Decanoyl-CoA + FAD  (cytosol)
   Genes: dml:Dmul_11600 or laj:A0128_11770

5. primary_alcohol:NAD+ oxidoreductase (rxn05871_c), EC 1.1.1.1, 1.1.1.71
   1-Alcohol + NAD <=> RCHO + NADH + H+  (cytosol)
   Genes: bfr:BF1290